Protein glycosylation in Fibroporia radiculosa

Class: Protein modification. Proteins placed by automatic annotation (unreviewed entries).

Member: UDP-N-acetylglucosamine--dolichyl-phosphate N-acetylglucosaminephosphotransferase (EC 2.7.8.15). Genes: FIBRA_00414 (J4HRK5)
  a di-trans,poly-cis-dolichyl phosphate + UDP-N-acetyl-alpha-D-glucosamine = an N-acetyl-alpha-D-glucosaminyl-diphospho-di-trans,poly-cis-dolichol + UMP [RHEA:13289]
Member: dolichyl-phosphate-mannose--protein mannosyltransferase (EC 2.4.1.109). Genes: FIBRA_05362 (J4HXE0)
  a di-trans,poly-cis-dolichyl beta-D-mannosyl phosphate + L-seryl-[protein] = 3-O-(alpha-D-mannosyl)-L-seryl-[protein] + a di-trans,poly-cis-dolichyl phosphate + H(+) [RHEA:17377]
  a di-trans,poly-cis-dolichyl beta-D-mannosyl phosphate + L-threonyl-[protein] = 3-O-(alpha-D-mannosyl)-L-threonyl-[protein] + a di-trans,poly-cis-dolichyl phosphate + H(+) [RHEA:53396]
Member: dolichyl-phosphate beta-D-mannosyltransferase (EC 2.4.1.83). Genes: FIBRA_01527 (J4H181)
  a di-trans,poly-cis-dolichyl phosphate + GDP-alpha-D-mannose = a di-trans,poly-cis-dolichyl beta-D-mannosyl phosphate + GDP [RHEA:21184]
Member: dolichyl-diphosphooligosaccharide--protein glycotransferase (EC 2.4.99.18). Genes: FIBRA_04768 (J4H351)
  a di-trans,poly-cis-dolichyl diphosphooligosaccharide + L-asparaginyl-[protein] = N(4)-(oligosaccharide-(1->4)-N-acetyl-beta-D-glucosaminyl-(1->4)-N-acetyl-beta-D-glucosaminyl)-L-asparaginyl-[protein] + a di-trans,poly-cis-dolichyl diphosphate + H(+) [RHEA:22980]
Member: GDP-Man:Man2GlcNAc2-PP-dolichol alpha-1,6-mannosyltransferase (EC 2.4.1.257); GDP-Man:Man1GlcNAc2-PP-dolichol alpha-1,3-mannosyltransferase (EC 2.4.1.132). Genes: FIBRA_06702 (J4IBE5)
  an alpha-D-Man-(1->3)-beta-D-Man-(1->4)-beta-D-GlcNAc-(1->4)-alpha-D-GlcNAc-diphospho-di-trans,poly-cis-dolichol + GDP-alpha-D-mannose = an alpha-D-Man-(1->3)-[alpha-D-Man-(1->6)]-beta-D-Man-(1->4)-beta-D-GlcNAc-(1->4)-alpha-D-GlcNAc-diphospho-di-trans,poly-cis-dolichol + GDP + H(+) [RHEA:29519]
  a beta-D-Man-(1->4)-beta-D-GlcNAc-(1->4)-alpha-D-GlcNAc-diphospho-di-trans,poly-cis-dolichol + GDP-alpha-D-mannose = an alpha-D-Man-(1->3)-beta-D-Man-(1->4)-beta-D-GlcNAc-(1->4)-alpha-D-GlcNAc-diphospho-di-trans,poly-cis-dolichol + GDP + H(+) [RHEA:29515]
Member: GDP-Man:Man3GlcNAc2-PP-dolichol alpha-1,2-mannosyltransferase (EC 2.4.1.131). Genes: FIBRA_05881 (J4GRS6)
  an alpha-D-Man-(1->3)-[alpha-D-Man-(1->6)]-beta-D-Man-(1->4)-beta-D-GlcNAc-(1->4)-alpha-D-GlcNAc-diphospho-di-trans,poly-cis-dolichol + 2 GDP-alpha-D-mannose = an alpha-D-Man-(1->2)-alpha-D-Man-(1->2)-alpha-D-Man-(1->3)-[alpha-D-Man-(1->6)]-beta-D-Man-(1->4)-beta-D-GlcNAc-(1->4)-alpha-D-GlcNAc-diphospho-di-trans,poly-cis-dolichol + 2 GDP + 2 H(+) [RHEA:29523]
Member: dolichyl-P-Man:Man5GlcNAc2-PP-dolichol alpha-1,3-mannosyltransferase (EC 2.4.1.258). Genes: FIBRA_00439 (J4HRL9)
  an alpha-D-Man-(1->2)-alpha-D-Man-(1->2)-alpha-D-Man-(1->3)-[alpha-D-Man-(1->6)]-beta-D-Man-(1->4)-beta-D-GlcNAc-(1->4)-alpha-D-GlcNAc-diphospho-di-trans,poly-cis-dolichol + a di-trans,poly-cis-dolichyl beta-D-mannosyl phosphate = an alpha-D-Man-(1->2)-alpha-D-Man-(1->2)-alpha-D-Man-(1->3)-[alpha-D-Man-(1->3)-alpha-D-Man-(1->6)]-beta-D-Man-(1->4)-beta-D-GlcNAc-(1->4)-alpha-D-GlcNAc-diphospho-di-trans,poly-cis-dolichol + a di-trans,poly-cis-dolichyl phosphate + H(+) [RHEA:29527]
Member: dolichyl-P-Man:Man7GlcNAc2-PP-dolichol alpha-1,6-mannosyltransferase (EC 2.4.1.260). Genes: FIBRA_02096 (J4H1N2)
  an alpha-D-Man-(1->2)-alpha-D-Man-(1->2)-alpha-D-Man-(1->3)-[alpha-D-Man-(1->2)-alpha-D-Man-(1->3)-alpha-D-Man-(1->6)]-beta-D-Man-(1->4)-beta-D-GlcNAc-(1->4)-alpha-D-GlcNAc-diphospho-di-trans,poly-cis-dolichol + a di-trans,poly-cis-dolichyl beta-D-mannosyl phosphate = an alpha-D-Man-(1->2)-alpha-D-Man-(1->2)-alpha-D-Man-(1->3)-[alpha-D-Man-(1->2)-alpha-D-Man-(1->3)-[alpha-D-Man-(1->6)]-alpha-D-Man-(1->6)]-beta-D-Man-(1->4)-beta-D-GlcNAc-(1->4)-alpha-D-GlcNAc-diphospho-di-trans,poly-cis-dolichol + a di-trans,poly-cis-dolichyl phosphate + H(+) [RHEA:29535]
Member: dolichyl-P-Glc:Glc1Man9GlcNAc2-PP-dolichol alpha-1,3-glucosyltransferase (EC 2.4.1.265). Genes: FIBRA_07012 (J4H4D8)
  an alpha-D-Glc-(1->3)-alpha-D-Man-(1->2)-alpha-D-Man-(1->2)-alpha-D-Man-(1->3)-[alpha-D-Man-(1->2)-alpha-D-Man-(1->3)-[alpha-D-Man-(1->2)-alpha-D-Man-(1->6)]-alpha-D-Man-(1->6)]-beta-D-Man-(1->4)-beta-D-GlcNAc-(1->4)-alpha-D-GlcNAc-diphospho-di-trans,poly-cis-dolichol + a di-trans,poly-cis-dolichyl beta-D-glucosyl phosphate = an alpha-D-Glc-(1->3)-alpha-D-Glc-(1->3)-alpha-D-Man-(1->2)-alpha-D-Man-(1->2)-alpha-D-Man-(1->3)-[alpha-D-Man-(1->2)-alpha-D-Man-(1->3)-[alpha-D-Man-(1->2)-alpha-D-Man-(1->6)]-alpha-D-Man-(1->6)]-beta-D-Man-(1->4)-beta-D-GlcNAc-(1->4)-alpha-D-GlcNAc-diphospho-di-trans,poly-cis-dolichol + a di-trans,poly-cis-dolichyl phosphate + H(+) [RHEA:31307]
Member: ditrans,polycis-polyprenyl diphosphate synthase [(2E,6E)-farnesyl diphosphate specific] (EC 2.5.1.87). Genes: FIBRA_01042 (J4G0R7)
  n isopentenyl diphosphate + (2E,6E)-farnesyl diphosphate = a di-trans,poly-cis-polyprenyl diphosphate + n diphosphate [RHEA:53008]
Member: dolichyl-phosphate-mannose--protein mannosyltransferase (EC 2.4.1.109). Genes: FIBRA_02527 (J4G1S9), FIBRA_03880 (J4HW83)
  a di-trans,poly-cis-dolichyl beta-D-mannosyl phosphate + L-threonyl-[protein] = 3-O-(alpha-D-mannosyl)-L-threonyl-[protein] + a di-trans,poly-cis-dolichyl phosphate + H(+) [RHEA:53396]
  a di-trans,poly-cis-dolichyl beta-D-mannosyl phosphate + L-seryl-[protein] = 3-O-(alpha-D-mannosyl)-L-seryl-[protein] + a di-trans,poly-cis-dolichyl phosphate + H(+) [RHEA:17377]
Other members. Genes: FIBRA_06180 (J4GAS4), FIBRA_04627 (J4GPJ8), FIBRA_04209 (J4HWE7), FIBRA_08005 (J4I1W5), FIBRA_01444 (J4I8H6), FIBRA_01634 (J4I8L4), FIBRA_00083 (J7S5L6)
